Cell wall organisation > cell wall proteins > hydroxyproline-rich glycoprotein activities > extensin activities > LRR-domain extensin
Amborella trichopoda, MapMan bin assignment (PLAZA 5.0)

Identifier: 21.4.1.3.2
Parent bin: Cell wall organisation > cell wall proteins > hydroxyproline-rich glycoprotein activities > extensin activities

Genes assigned to this bin (3):
- ATR0665G555
- ATR0217G003
- ATR1120G123
